Menaquinone biosynthesis in Corynebacterium hiratae

Class: Quinol/quinone metabolism. Proteins placed by automatic annotation (unreviewed entries).

Sub-pathway: menaquinol from 1,4-dihydroxy-2-naphthoate
Step 1 of 2: 1,4-dihydroxy-2-naphthoate polyprenyltransferase (EC 2.5.1.74). Genes: menA (FNY97_10745, A0A553FR98)
  an all-trans-polyprenyl diphosphate + 1,4-dihydroxy-2-naphthoate + H(+) = a 2-demethylmenaquinol + CO2 + diphosphate [RHEA:26478]
Step 2 of 2: demethylmenaquinone methyltransferase (EC 2.1.1.163). Genes: menG (FNY97_10665, A0A553FRA1)
  a 2-demethylmenaquinol + S-adenosyl-L-methionine = a menaquinol + S-adenosyl-L-homocysteine + H(+) [RHEA:42640]

Not placed at a step:
Member: o-succinylbenzoate synthase (EC 4.2.1.113). Genes: menC (FNY97_10695, A0A553FR94)
  (1R,6R)-6-hydroxy-2-succinyl-cyclohexa-2,4-diene-1-carboxylate = 2-succinylbenzoate + H2O [RHEA:10196]
Member: 1,4-dihydroxy-2-naphthoyl-CoA synthase (EC 4.1.3.36). Genes: menB (FNY97_10710, A0A553FR78)
  2-succinylbenzoyl-CoA + H(+) = 1,4-dihydroxy-2-naphthoyl-CoA + H2O [RHEA:26562]
